# Cellular respiration > tricarboxylic acid cycle > succinate dehydrogenase complex > components > component SDH5

Organism: Cucumis sativus
Source: MapMan bin assignment (MapMan store resource 536)

Genes assigned to this bin (1):
- csav3_2g028080

Identifier: 2.3.6.1.5
Parent bin: Cellular respiration > tricarboxylic acid cycle > succinate dehydrogenase complex > components
